Organism: Secale cereale
Source: MapMan bin assignment (PLAZA 5.0)

Genes assigned to this bin (5):
GWHGASIY036746, GWHGASIY023013, GWHGASIY015137, GWHGASIY013987, GWHGASIY015138

MapMan bin: Chromatin organisation > nucleosome remodeling > SWI/SNF chromatin remodeling complexes > plant-specific components > component LUH
Identifier: 12.4.1.3.4
Parent bin: Chromatin organisation > nucleosome remodeling > SWI/SNF chromatin remodeling complexes > plant-specific components
